RNA biosynthesis > transcriptional regulation > transcription factor (BZR)
Setaria italica, MapMan bin assignment (PLAZA 5.0)

Identifier: 15.5.37
Parent bin: RNA biosynthesis > transcriptional regulation

Genes assigned to this bin (9):
- Seita.1G024500
- Seita.1G099800
- Seita.2G367800
- Seita.3G384300
- Seita.3G384400
- Seita.3G384500
- Seita.4G179900
- Seita.5G124900
- Seita.5G143700
